Pathway: Longevity regulating pathway - Phyllostomus hastatus (greater spear-nosed bat)
KEGG pathway phas04211
Organism: Phyllostomus hastatus (greater spear-nosed bat) (Eukaryotes > Animals > Mammals > Chiroptera)
Genes are placed on KEGG's reference pathway by orthology. The organism may not use every step.
Class: Organismal Systems > Aging

Regulation of longevity depends on genetic and environmental factors. Caloric restriction (CR), that is limiting food intake, is recognized in mammals as the best characterized and most reproducible strategy for extending lifespan. Four pathways have been implicated in mediating the CR effect. These are the insulin like growth factor (IGF-1)/insulin signaling pathway, the sirtuin pathway, the adenosine monophosphate (AMP) activated protein kinase (AMPK) pathway and the target of rapamycin (TOR) pathway. The collective response of these pathways to CR is believed to promote cellular fitness and ultimately longevity via activation of autophagy, stress defense mechanisms, and survival pathways while attenuating proinflammatory mediators and cellular growth. Furthermore, there is evidence supporting that life span extension can be achieved with pharmacologic agents that mimic the effects of caloric restriction, such as rapamycin, via mTOR signaling blockade, resveratrol, by activating SIRT1 activity, and metformin, which seems to be a robust stimulator of AMPK activity. As an aging suppressor, Klotho is an important molecule in aging processes and its overexpression results in longevity.

## Interactions and regulation (reference wiring, genes placed by orthology)
- KL inhibits INSR and IRS1/IRS2/IRS4.
- INSR activates IRS1/IRS2/IRS4.
- IRS1/IRS2/IRS4 activates PIK3CA group (PIK3CA, PIK3CB, PIK3CD, PIK3R1, PIK3R2, 123832298 [PIK3R1_2_3]).
- PIK3CA group activates Phosphatidylinositol-3,4,5-trisphosphate.
- Phosphatidylinositol-3,4,5-trisphosphate activates AKT1/AKT2/AKT3.
- AKT1/AKT2/AKT3 activates ADCY1 group (ADCY1, ADCY2, ADCY3, ADCY4, ADCY5, ADCY6, ADCY7, ADCY8, ADCY9).
- AKT1/AKT2/AKT3 activates MTOR/RPTOR/AKT1S1 by phosphorylation.
- AKT1/AKT2/AKT3 inhibits the complex of TSC2 + TSC1.
- AKT1/AKT2/AKT3 inhibits FOXO1/FOXO3 by phosphorylation.
- ADCY1 group activates 3',5'-Cyclic AMP.
- 3',5'-Cyclic AMP activates PRKACB/PRKACA.
- PRKACB/PRKACA inhibits FOXO1/FOXO3 by phosphorylation.
- PRKACB/PRKACA induces expression of EHMT2/EHMT1.
- FOXO1/FOXO3 induces expression of SOD2, CAT and ATG5.
- The complex of TSC2 + TSC1 inhibits RHEB.
- RHEB activates MTOR/RPTOR/AKT1S1.
- MTOR/RPTOR/AKT1S1 activates RPS6KB1/RPS6KB2 by phosphorylation.
- MTOR/RPTOR/AKT1S1 inhibits the complex of ULK1 + RB1CC1 + ATG13 + ATG101 and EIF4EBP1 by phosphorylation.
- EIF4EBP1 inhibits EIF4E group (EIF4E, EIF4E1B, EIF4E2, 123812804 [EIF4E]).
- INS activates INSR.
- IGF1 activates IGF1R.
- IGF1R activates HRAS/KRAS/NRAS.
- HRAS/KRAS/NRAS activates PIK3CA group.
- KL inhibits IGF1R.
- Sirolimus activates MTOR/RPTOR/AKT1S1.
- ADIPOQ activates ADIPOR1/ADIPOR2.
- ADIPOR1/ADIPOR2 activates APPL1.
- APPL1 activates Calcium cation.
- Calcium cation activates CAMKK2.
- CAMKK2 activates PRKAA1 group (PRKAA1, PRKAA2, PRKAB2, PRKAB1, PRKAG1, PRKAG2, PRKAG3) and CAMK4 by phosphorylation.
- PRKAA1 group activates the complex of TSC2 + TSC1 by phosphorylation.
- PRKAA1 group activates NAD+.
- PRKAA1 group inhibits MTOR/RPTOR/AKT1S1.
- PRKAA1 group activates FOXO1/FOXO3.
- NAD+ activates SIRT1.
- SIRT1 activates PPARGC1A and FOXO1/FOXO3.
- SIRT1 inhibits BAX, TP53, NFKB1/RELA and PPARG.
- CAMK4 indirectly induces expression of PPARGC1A.
- Metformin indirectly activates PRKAA1 group.
- Metformin indirectly inhibits MTOR/RPTOR/AKT1S1.
- AMP indirectly activates STK11.
- STK11 activates PRKAA1 group by phosphorylation.
- TP53 induces expression of SESN3/SESN1/SESN2.
- SESN3/SESN1/SESN2 activates PRKAA1 group.
- Resveratrol indirectly activates SIRT1.

## Genes
- PIK3CA (123826750): phosphatidylinositol 4,5-bisphosphate 3-kinase catalytic subunit alpha isoform [K00922; EC 2.7.1.153]
- PIK3CB (123830565): phosphatidylinositol 4,5-bisphosphate 3-kinase catalytic subunit beta isoform isoform X1 [K00922; EC 2.7.1.153]
- PIK3CD (123831922): phosphatidylinositol 4,5-bisphosphate 3-kinase catalytic subunit delta isoform isoform X1 [K00922; EC 2.7.1.153]
- BAX (123830279): apoptosis regulator BAX [K02159]
- NFKB1 (123806785): nuclear factor NF-kappa-B p105 subunit isoform X1 [K02580]
- PIK3R1 (123824527): phosphatidylinositol 3-kinase regulatory subunit alpha isoform X1 [K02649]
- PIK3R2 (123828291): phosphatidylinositol 3-kinase regulatory subunit beta [K02649]
- 123832298: phosphatidylinositol 3-kinase regulatory subunit gamma isoform X1 [K02649]
- HRAS (123807317): GTPase HRas isoform X1 [K02833]
- EIF4E (123806860): eukaryotic translation initiation factor 4E [K03259]
- 123812804: translation initiation factor 4E [K03259]
- EIF4E1B (123813039): eukaryotic translation initiation factor 4E type 1B [K03259]
- EIF4E2 (123823219): eukaryotic translation initiation factor 4E type 2 isoform X1 [K03259]
- CAT (123809957): catalase [K03781; EC 1.11.1.6]
- PRKACB (123816440): cAMP-dependent protein kinase catalytic subunit beta isoform X1 [K04345; EC 2.7.11.11]
- PRKACA (123828245): cAMP-dependent protein kinase catalytic subunit alpha [K04345; EC 2.7.11.11]
- ATF4 (123816126): cyclic AMP-dependent transcription factor ATF-4 [K04374]
- ATF2 (123808666): cyclic AMP-dependent transcription factor ATF-2 isoform X1 [K04450]
- TP53 (123809443): cellular tumor antigen p53 [K04451]
- AKT1 (123808608): RAC-alpha serine/threonine-protein kinase [K04456; EC 2.7.11.1]
- AKT2 (123823743): RAC-beta serine/threonine-protein kinase [K04456; EC 2.7.11.1]
- AKT3 (123832297): RAC-gamma serine/threonine-protein kinase [K04456; EC 2.7.11.1]
- INS (123807354): insulin isoform X1 [K04526]
- INSR (123811181): insulin receptor isoform X1 [K04527; EC 2.7.10.1]
- SOD2 (123821738): superoxide dismutase [Mn], mitochondrial [K04564; EC 1.15.1.1]
- RPS6KB1 (123817599): ribosomal protein S6 kinase beta-1 isoform X1 [K04688; EC 2.7.11.1]
- RPS6KB2 (123829298): ribosomal protein S6 kinase beta-2 isoform X1 [K04688; EC 2.7.11.1]
- RELA (123829518): transcription factor p65 [K04735]
- IGF1R (123809769): insulin-like growth factor 1 receptor isoform X1 [K05087; EC 2.7.10.1]
- IGF1 (123810596): insulin-like growth factor I isoform X1 [K05459]
- CAMK4 (123818083): calcium/calmodulin-dependent protein kinase type IV [K05869; EC 2.7.11.17]
- CREB1 (123828120): cyclic AMP-responsive element-binding protein 1 isoform X1 [K05870]
- IRS2 (123807405): insulin receptor substrate 2 isoform X1 [K07187]
- PRKAA1 (123824594): 5'-AMP-activated protein kinase catalytic subunit alpha-1 isoform X1 [K07198; EC 2.7.11.31]
- PRKAA2 (123830412): 5'-AMP-activated protein kinase catalytic subunit alpha-2 isoform X1 [K07198; EC 2.7.11.31]
- PRKAB2 (123804388): 5'-AMP-activated protein kinase subunit beta-2 isoform X1 [K07199]
- PRKAB1 (123820791): 5'-AMP-activated protein kinase subunit beta-1 [K07199]
- PRKAG1 (123813127): 5'-AMP-activated protein kinase subunit gamma-1 isoform X1 [K07200]
- PRKAG2 (123817947): 5'-AMP-activated protein kinase subunit gamma-2 isoform X1 [K07200]
- PRKAG3 (123829421): 5'-AMP-activated protein kinase subunit gamma-3 [K07200]
- FOXO1 (123818794): forkhead box protein O1 [K07201]
- PPARGC1A (123815639): peroxisome proliferator-activated receptor gamma coactivator 1-alpha isoform X1 [K07202]
- MTOR (123831556): serine/threonine-protein kinase mTOR [K07203; EC 2.7.11.1]
- RPTOR (123816937): regulatory-associated protein of mTOR [K07204]
- EIF4EBP1 (123807542): eukaryotic translation initiation factor 4E-binding protein 1 [K07205]
- TSC1 (123823356): hamartin isoform X1 [K07206]
- TSC2 (123807207): tuberin isoform X1 [K07207]
- RHEB (123818003): GTP-binding protein Rheb [K07208]
- ADIPOQ (123826720): adiponectin [K07296]
- ADIPOR1 (123804493): adiponectin receptor protein 1 isoform X1 [K07297]
- ADIPOR2 (123813483): adiponectin receptor protein 2 [K07297]
- STK11 (123813698): serine/threonine-protein kinase STK11 isoform X1 [K07298; EC 2.7.11.1]
- CAMKK2 (123820940): calcium/calmodulin-dependent protein kinase kinase 2 isoform X1 [K07359; EC 2.7.11.17]
- KRAS (123812406): GTPase KRas isoform X1 [K07827]
- NRAS (123804414): GTPase NRas [K07828]
- ADCY1 (123811468): adenylate cyclase type 1 isoform X1 [K08041; EC 4.6.1.1]
- ADCY2 (123824963): adenylate cyclase type 2 [K08042; EC 4.6.1.1]
- ADCY3 (123822448): adenylate cyclase type 3 isoform X1 [K08043; EC 4.6.1.1]
- ADCY4 (123820487): adenylate cyclase type 4 isoform X1 [K08044; EC 4.6.1.1]
- ADCY5 (123826843): adenylate cyclase type 5 isoform X1 [K08045; EC 4.6.1.1]
- ADCY6 (123812947): adenylate cyclase type 6 [K08046; EC 4.6.1.1]
- ADCY7 (123805699): adenylate cyclase type 7 isoform X1 [K08047; EC 4.6.1.1]
- ADCY8 (123833093): adenylate cyclase type 8 [K08048; EC 4.6.1.1]
- ADCY9 (123807136): adenylate cyclase type 9 [K08049; EC 4.6.1.1]
- ATG13 (123809980): autophagy-related protein 13 isoform X1 [K08331]
- ATG5 (123821783): autophagy protein 5 isoform X1 [K08339]
- PPARG (123814448): peroxisome proliferator-activated receptor gamma isoform X1 [K08530]
- APPL1 (123814267): DCC-interacting protein 13-alpha isoform X1 [K08733]
- CREB5 (123811809): cyclic AMP-responsive element-binding protein 5 isoform X1 [K09047]
- CREB3L4 (123804840): cyclic AMP-responsive element-binding protein 3-like protein 4 [K09048]
- CREB3L1 (123810038): cyclic AMP-responsive element-binding protein 3-like protein 1 isoform X1 [K09048]
- CREB3L3 (123813639): cyclic AMP-responsive element-binding protein 3-like protein 3 isoform X1 [K09048]
- CREB3 (123819667): cyclic AMP-responsive element-binding protein 3 isoform X1 [K09048]
- CREB3L2 (123829665): cyclic AMP-responsive element-binding protein 3-like protein 2 isoform X1 [K09048]
- ATF6B (123810486): cyclic AMP-dependent transcription factor ATF-6 beta isoform X1 [K09049]
- FOXO3 (123821950): forkhead box protein O3 [K09408]
- SESN3 (123805289): sestrin-3 [K10141]
- SESN1 (123821402): sestrin-1 isoform X1 [K10141]
- SIRT1 (123821051): NAD-dependent protein deacetylase sirtuin-1 isoform X1 [K11411; EC 2.3.1.286]
- EHMT2 (123810361): histone-lysine N-methyltransferase EHMT2 isoform X1 [K11420; EC 2.1.1.355]
- EHMT1 (123823426): histone-lysine N-methyltransferase EHMT1 isoform X1 [K11420; EC 2.1.1.355]
- KL (123818639): klotho isoform X1 [K14756; EC 3.2.1.31]
- IRS1 (123828676): insulin receptor substrate 1 [K16172]
- AKT1S1 (123830191): proline-rich AKT1 substrate 1 isoform X1 [K16184]
- IRS4 (123805137): insulin receptor substrate 4 [K17446]
- RB1CC1 (123822877): RB1-inducible coiled-coil protein 1 isoform X1 [K17589]
- ATG101 (123812644): autophagy-related protein 101 [K19730]
- SESN2 (123832139): sestrin-2 [K20394]
- ULK1 (123822781): serine/threonine-protein kinase ULK1 isoform X1 [K21357; EC 2.7.11.1]
